Glycerophospholipid metabolism in Pigmentiphaga kullae

Class: Membrane lipid metabolism. Proteins placed by automatic annotation (unreviewed entries).

Member: glycerol-3-phosphate dehydrogenase [NAD(P)(+)] (EC 1.1.1.94); glycerol-3-phosphate dehydrogenase (NAD(+)) (EC 1.1.1.8). Genes: gpsA (EV675_0375, A0A4Q7NHP9)
  sn-glycerol 3-phosphate + NAD(+) = dihydroxyacetone phosphate + NADH + H(+) [RHEA:11092]
  sn-glycerol 3-phosphate + NADP(+) = dihydroxyacetone phosphate + NADPH + H(+) [RHEA:11096]
